UDP-N-acetyl-alpha-D-glucosamine biosynthesis in Ochrobactrum soli

Class: Nucleotide-sugar biosynthesis. Proteins placed by automatic annotation (unreviewed entries).

Sub-pathway: UDP-N-acetyl-alpha-D-glucosamine from N-acetyl-alpha-D-glucosamine 1-phosphate
Step 1 of 1: UDP-N-acetylglucosamine diphosphorylase (EC 2.7.7.23); glucosamine-1-phosphate N-acetyltransferase (EC 2.3.1.157). Genes: glmU (HKX02_18955, A0A849KRP9)
  N-acetyl-alpha-D-glucosamine 1-phosphate + UTP + H(+) = UDP-N-acetyl-alpha-D-glucosamine + diphosphate [RHEA:13509]
  alpha-D-glucosamine 1-phosphate + acetyl-CoA = N-acetyl-alpha-D-glucosamine 1-phosphate + CoA + H(+) [RHEA:13725]
